Organism: Zea mays
Source: MapMan bin assignment (PLAZA 5.0)

Genes assigned to this bin (7):
- Zm00001eb202380
- LOC100286172 (digalactosyldiacylglycerol synthase 1)
- LOC100277520 (Digalactosyldiacylglycerol synthase 2 chloroplastic)
- LOC100382823 (Digalactosyldiacylglycerol synthase 2 chloroplastic)
- LOC100383181 (uncharacterized LOC100383181)
- LOC103646485 (digalactosyldiacylglycerol synthase 1, chloroplastic)
- Zm00001eb100730

MapMan bin: Lipid metabolism > galactolipid and sulfolipid biosynthesis > digalactosyldiacylglycerol synthase (DGD)
Identifier: 5.3.3
Parent bin: Lipid metabolism > galactolipid and sulfolipid biosynthesis
